L-proline biosynthesis in Harpegnathos saltator

Class: Amino-acid biosynthesis. Proteins placed by automatic annotation (unreviewed entries).

Sub-pathway: L-glutamate 5-semialdehyde from L-glutamate
Step 2 of 2: glutamate-5-semialdehyde dehydrogenase (EC 1.2.1.41); glutamate 5-kinase (EC 2.7.2.11). Genes: EAI_16431 (E2C5H5)
  L-glutamate 5-semialdehyde + phosphate + NADP(+) = L-glutamyl 5-phosphate + NADPH + H(+) [RHEA:19541]
  L-glutamate + ATP = L-glutamyl 5-phosphate + ADP [RHEA:14877]

Sub-pathway: L-glutamate 5-semialdehyde from L-ornithine
Step 1 of 1: ornithine aminotransferase (EC 2.6.1.13). Genes: EAI_00556 (E2C2C5), EAI_00557 (E2C2C6)
  a 2-oxocarboxylate + L-ornithine = L-glutamate 5-semialdehyde + an L-alpha-amino acid [RHEA:13877]

Sub-pathway: L-proline from L-glutamate 5-semialdehyde
Step 1 of 1: pyrroline-5-carboxylate reductase (EC 1.5.1.2). Genes: EAI_11374 (E2BBC5)
  L-proline + NAD(+) = (S)-1-pyrroline-5-carboxylate + NADH + 2 H(+) [RHEA:14105]
  L-proline + NADP(+) = (S)-1-pyrroline-5-carboxylate + NADPH + 2 H(+) [RHEA:14109]
Step 1 of 1: pyrroline-5-carboxylate reductase (EC 1.5.1.2). Genes: EAI_02680 (E2B9A2)
  L-proline + NADP(+) = (S)-1-pyrroline-5-carboxylate + NADPH + 2 H(+) [RHEA:14109]
  L-proline + NAD(+) = (S)-1-pyrroline-5-carboxylate + NADH + 2 H(+) [RHEA:14105]
